# Cyanoamino acid metabolism - Acetobacter oryzoeni
KEGG pathway aoy00460
Organism: Acetobacter oryzoeni (Prokaryotes > Bacteria > Alphaproteobacteria > Acetobacter)
Projected from a reference pathway through KEGG orthologs, so not all of it need apply to this organism.
Class: Metabolism > Metabolism of other amino acids

[Reactions]
- alpha-Aminopropiononitrile => Alanine. alpha-Aminopropiononitrile + 2 H2O <=> Alanine + Ammonia (R03542, EC 3.5.5.1). Catalysed by nitrilase: EOV40_011580, EOV40_013410, EOV40_014145, EOV40_014305.
- gamma-Amino-gamma-cyanobutanoate => Glutamate. gamma-Amino-gamma-cyanobutanoate + 2 H2O <=> Glutamate + Ammonia (R01887, EC 3.5.5.1). Catalysed by nitrilase: EOV40_011580, EOV40_013410, EOV40_014145, EOV40_014305.
- L-Asparagine => L-Aspartate. L-Asparagine + H2O <=> L-Aspartate + Ammonia (R00485, EC 3.5.1.1). Catalysed by L-asparaginase: EOV40_007180.
- 3-Cyano-L-alanine => gamma-Glutamyl-beta-cyanoalanine. 3-Cyano-L-alanine + L-Glutamate <=> gamma-Glutamyl-beta-cyanoalanine + H2O (R03970, EC 2.3.2.2). Catalysed by gamma-glutamyltranspeptidase / glutathione hydrolase: EOV40_000430, ggt (EOV40_001410).
- 3-Aminopropiononitrile => gamma-Glutamyl-beta-aminopropiononitrile. 3-Aminopropiononitrile + L-Glutamate <=> gamma-Glutamyl-beta-aminopropiononitrile + H2O (R03971, EC 2.3.2.2). Catalysed by gamma-glutamyltranspeptidase / glutathione hydrolase: EOV40_000430, ggt.
- Glycine <=> L-Serine. 5,10-Methylenetetrahydrofolate + Glycine + H2O <=> Tetrahydrofolate + L-Serine (R00945, EC 2.1.2.1). Catalysed by glycine hydroxymethyltransferase: EOV40_009035.
